Organism: Magnetospirillum fulvum. Proteins placed by automatic annotation (unreviewed entries).

Member: anhydro-N-acetylmuramic acid kinase (EC 2.7.1.170). Genes: anmK (SAMN04244559_02566, A0A1H6INX0)
  1,6-anhydro-N-acetyl-beta-muramate + ATP + H2O = N-acetyl-D-muramate 6-phosphate + ADP + H(+) [RHEA:24952]

Pathway: peptidoglycan recycling (cell wall biogenesis) in Magnetospirillum fulvum.
